Organism: Streptomyces griseoflavus Tu4000. Proteins placed by automatic annotation (unreviewed entries).

Sub-pathway: 1-deoxy-D-xylulose 5-phosphate from D-glyceraldehyde 3-phosphate and pyruvate
Step 1 of 1: 1-deoxy-D-xylulose-5-phosphate synthase (EC 2.2.1.7). Genes: dxs (SSRG_00624, D9XYK7), dxs (SSRG_01208, D9XZW5)
  D-glyceraldehyde 3-phosphate + pyruvate + H(+) = 1-deoxy-D-xylulose 5-phosphate + CO2 [RHEA:12605]

Pathway: 1-deoxy-D-xylulose 5-phosphate biosynthesis (metabolic intermediate biosynthesis) in Streptomyces griseoflavus Tu4000.
